Peptidoglycan biosynthesis in Gossypium gossypioides

Class: Cell wall biogenesis. Proteins placed by automatic annotation (unreviewed entries).

Member: UDP-N-acetylmuramate dehydrogenase (EC 1.3.1.98). Genes: Gogos_016966 (A0A7J9B9A3)
  UDP-N-acetyl-alpha-D-muramate + NADP(+) = UDP-N-acetyl-3-O-(1-carboxyvinyl)-alpha-D-glucosamine + NADPH + H(+) [RHEA:12248]
Other members. Genes: Gogos_017501 (A0A7J9BB21)
